Organism: Fusarium euwallaceae. Proteins placed by automatic annotation (unreviewed entries).

Sub-pathway: D-ribose 5-phosphate from beta-D-ribopyranose
Step 2 of 2: ribokinase (EC 2.7.1.15). Genes: BHE90_005224 (A0A430LWY0), BHE90_004281 (A0A430LZV0)
  D-ribose + ATP = D-ribose 5-phosphate + ADP + H(+) [RHEA:13697]

Pathway: D-ribose degradation (carbohydrate metabolism) in Fusarium euwallaceae.
